Organism: Olea europaea
Source: MapMan bin assignment (PLAZA 5.0)

Genes assigned to this bin (2):
- Oeu001990.2
- Oeu039582.2

MapMan bin: Vesicle trafficking > post-Golgi trafficking > vesicle tethering > RAB5-RAB7-dependent pathway > RAB5 nucleotide exchange factor (VPS9)
Identifier: 22.3.4.5.2
Parent bin: Vesicle trafficking > post-Golgi trafficking > vesicle tethering > RAB5-RAB7-dependent pathway
